# RNA processing > organelle machinery > pre-RNA splicing > plastidial RNA splicing > CFM-type splicing factor families

Organism: Cucumis sativus
Source: MapMan bin assignment (MapMan store resource 536)

RNA processing > organelle machinery > pre-RNA splicing > plastidial RNA splicing > CFM-type splicing factor families > splicing factor (CRS1) (1):
- csav3_2g033770

RNA processing > organelle machinery > pre-RNA splicing > plastidial RNA splicing > CFM-type splicing factor families > CRS2-CAF splicing factor complexes (3):
csav3_2g002040 csav3_3g020220 csav3_5g031420

RNA processing > organelle machinery > pre-RNA splicing > plastidial RNA splicing > CFM-type splicing factor families > splicing factor (CFM2) (1):
csav3_3g042020

RNA processing > organelle machinery > pre-RNA splicing > plastidial RNA splicing > CFM-type splicing factor families > splicing factor (CFM3) (1):
csav3_3g012610

RNA processing > organelle machinery > pre-RNA splicing > plastidial RNA splicing > CFM-type splicing factor families > splicing factor (CFM4) (1):
csav3_7g000290

Identifier: 16.6.1.1.1
Parent bin: RNA processing > organelle machinery > pre-RNA splicing > plastidial RNA splicing
Child terms with annotated genes: RNA processing > organelle machinery > pre-RNA splicing > plastidial RNA splicing > CFM-type splicing factor families > splicing factor (CRS1) (1); RNA processing > organelle machinery > pre-RNA splicing > plastidial RNA splicing > CFM-type splicing factor families > CRS2-CAF splicing factor complexes (3); RNA processing > organelle machinery > pre-RNA splicing > plastidial RNA splicing > CFM-type splicing factor families > splicing factor (CFM2) (1); RNA processing > organelle machinery > pre-RNA splicing > plastidial RNA splicing > CFM-type splicing factor families > splicing factor (CFM3) (1); RNA processing > organelle machinery > pre-RNA splicing > plastidial RNA splicing > CFM-type splicing factor families > splicing factor (CFM4) (1)
